Exchange and demand reactions in Sphingopyxis indica DS15
Subsystem of EMBL GEMs Sphingopyxis indica DS15, a genome-scale metabolic model of Sphingopyxis indica DS15. It holds 143 reactions.

Boundary reactions, extracellular space, both ways: D-Glucose; H2O; H+; L-Leucine; 3-Methylbutanoic acid; L-alanine-D-glutamate-meso-2,6-diaminoheptanedioate; 4-Hydroxybenzaldehyde; Chloride; L-alanine-D-glutamate-meso-2,6-diaminoheptanedioate-D-alanine; Dextrin; L-Arabinose; Acetaldehyde; Acetate; Choline; Phosphate; R Acetoin; Adenosine; Ammonium; 2-Oxoglutarate; L-Malate; D-Alanyl-D-alanine; L-Cysteine; D-Alanine; L-Arginine; Cys-Gly; D Arabinose; Fe3+; L-Aspartate; Arsenite; Arsenate; Potassium; L-Proline; Methanol; Butyrate (n-C4:0); Benzaldehyde; Benzoate; Calcium; Catechol; Cellulose (n=6 repeating units); Cellulose (n=4 repeating units); Choline sulfate; Citrate; Magnesium; Mn2+; Co2+; Zinc; Succinate; Formate; CO2; Cytosine; Cu2+; Cu+; O2; L-Glutamate; Cytidine; Diacetyl; Deoxyadenosine; Decanoate (n-C10:0); Deoxycytidine; D-Lactate; Dimethyl sulfide; Dimethyl sulfoxide; Deoxyuridine; 1-deoxy-D-xylulose; Celluose (n=500 repeating units, beta-1,4 glc); D-Galacturonate; Ethanolamine; Ethanol; H2; Fe2+; Fe(III)dicitrate; Enterochelin; Fe-enterobactin; Folate; D-Fructose; Fumarate; Glycerophosphoglycerol; D-Galactose; D-Galactonate; Reduced glutathione; D-Glucuronate; Beta-1,3/1,4-glucan (Barley, n=1500, Glc beta1->3,4 Glc); Beta-1,3/1,4-glucan (Barley, n=6, Glc beta1->3,4 Glc); Beta-1,3/1,4-glucan (Barley, n=4, Glc beta1->3,4 Glc); Glycerol 3-phosphate; Glycine betaine; Glycerol; Oxidized glutathione; Hydrogen peroxide; Guanine; Hydrogen sulfide; 4-Hydroxyphenylacetate; Hypoxanthine; Taurine; Isobutyrate; L-Isoleucine; Alpha L Arabinan; Lactose; Laminaribiose; Laminarin (n=30 repeat units, beta -1,3 glc); D-Malate; Maltoheptaose; Melibiose; Molybdate; Nitrite; Nitrate; Uridine; Oxaloacetate; Octanoate (n-C8:0); Orotate; Phthiocerol dimycocerosate A (Mtb); Propionate (n-C3:0); Phenylpropanoate; L-Prolinylglycine; Putrescine; Pyruvate; Sulfate; Raffinose; Spermidine; Salmochelin-S4-Fe-III; Salmochelin-S4; D-Sorbitol; Shikimate; Sulfite; Sulfur; Sucrose; Thymidine; Toluene; Thiosulfate; Xylan (12 backbone units, 3 glcur side chain); Xylan (4 backbone units, 1 glcur side chain); Xylan (8 backbone units, 2 glcur side chain); Xylotriose; D-Xylose; Xylobiose.
Boundary reactions, cytosol, leaves the system: 2-Octaprenyl-6-hydroxyphenol; P-Cresol; 5'-deoxyribose; Aminoacetaldehyde; Heme O; Lipoate (protein bound); Molybdopterin cytosine dinucleotide; Siroheme.